Pathway: Ubiquinone and other terpenoid-quinone biosynthesis - Tsukamurella pulmonis
KEGG pathway tpul00130
Organism: Tsukamurella pulmonis (Prokaryotes > Bacteria > Actinomycetota > Tsukamurella)
Derived from the reference map by orthology, which does not show that the pathway is active here.
Class: Metabolism > Metabolism of cofactors and vitamins

Menaquinone biosynthesis, chorismate (+ polyprenyl-PP) => menaquinol (module M00116, partly present)
1. Chorismate <=> Isochorismate (R01717, EC 5.4.4.2). Catalysed by isochorismate synthase: TPB0596_40170.
2. Isochorismate => 2-Succinyl-5-enolpyruvyl-6-hydroxy-3-cyclohexene-1-carboxylate. Isochorismate + 2-Oxoglutarate <=> 2-Succinyl-5-enolpyruvyl-6-hydroxy-3-cyclohexene-1-carboxylate + CO2 (R08165, EC 2.2.1.9). Catalysed by 2-succinyl-5-enolpyruvyl-6-hydroxy-3-cyclohexene-1-carboxylate synthase: menD (TPB0596_07370).
3. 2-Succinyl-5-enolpyruvyl-6-hydroxy-3-cyclohexene-1-carboxylate => (1R,6R)-6-Hydroxy-2-succinylcyclohexa-2,4-diene-1-carboxylate. Reaction R08166. No gene is listed for this step.
4. (1R,6R)-6-Hydroxy-2-succinylcyclohexa-2,4-diene-1-carboxylate => 2-Succinylbenzoate. 2-Succinylbenzoate + H2O <=> (1R,6R)-6-Hydroxy-2-succinylcyclohexa-2,4-diene-1-carboxylate (R04031, EC 4.2.1.113). Catalysed by o-succinylbenzoate synthase: menC (TPB0596_07240).
5. 2-Succinylbenzoate => 2-Succinylbenzoyl-CoA. ATP + 2-Succinylbenzoate + CoA <=> AMP + Diphosphate + 2-Succinylbenzoyl-CoA (R04030, EC 6.2.1.26). Catalysed by o-succinylbenzoate---CoA ligase: TPB0596_07070.
6. 2-Succinylbenzoyl-CoA <=> 1,4-Dihydroxy-2-naphthoyl-CoA. 2-Succinylbenzoyl-CoA <=> 1,4-Dihydroxy-2-naphthoyl-CoA + H2O (R07263, EC 4.1.3.36). Catalysed by naphthoate synthase: menB (TPB0596_07230).
7. 1,4-Dihydroxy-2-naphthoyl-CoA => 1,4-Dihydroxy-2-naphthoate. 1,4-Dihydroxy-2-naphthoyl-CoA + H2O <=> 1,4-Dihydroxy-2-naphthoate + CoA (R07262, EC 3.1.2.28). Catalysed by 1,4-dihydroxy-2-naphthoyl-CoA hydrolase: TPB0596_22710.
8. 1,4-Dihydroxy-2-naphthoate + all-trans-Polyprenyl diphosphate => Demethylmenaquinol. all-trans-Polyprenyl diphosphate + 1,4-Dihydroxy-2-naphthoate <=> Demethylmenaquinol + Diphosphate + CO2 (R10757, EC 2.5.1.74). Catalysed by 1,4-dihydroxy-2-naphthoate polyprenyltransferase: menA (TPB0596_07040).
9. Demethylmenaquinol => Menaquinol. Demethylmenaquinol + S-Adenosyl-L-methionine <=> Menaquinol + S-Adenosyl-L-homocysteine (R09736, EC 2.1.1.163). Catalysed by demethylmenaquinone methyltransferase / 2-methoxy-6-polyprenyl-1,4-benzoquinol methylase: menG (TPB0596_07400).

Further reactions
* 2-Methoxy-6-all-trans-polyprenyl-1,4-benzoquinol => 5-Methoxy-2-methyl-3-(all-trans-polyprenyl)benzene-1,4-diol. S-Adenosyl-L-methionine + 2-Methoxy-6-all-trans-polyprenyl-1,4-benzoquinol <=> S-Adenosyl-L-homocysteine + 5-Methoxy-2-methyl-3-(all-trans-polyprenyl)benzene-1,4-diol (R09737, EC 2.1.1.201). Catalysed by demethylmenaquinone methyltransferase / 2-methoxy-6-polyprenyl-1,4-benzoquinol methylase: menG.
* Phylloquinone => Phylloquinol. Phylloquinone + NADH + H+ <=> Phylloquinol + NAD+ (R03816, EC 1.6.5.2). Catalysed by NAD(P)H dehydrogenase (quinone): TPB0596_22280, TPB0596_35230.
* Menaquinone => Menaquinol. Menaquinone + H+ + NADH <=> Menaquinol + NAD+ (R02964, EC 1.6.5.2). Catalysed by NAD(P)H dehydrogenase (quinone): TPB0596_22280, TPB0596_35230.
* 2-Polyprenyl-6-methoxy-1,4-benzoquinone + S-Adenosyl-L-methionine <=> 2-Polyprenyl-3-methyl-6-methoxy-1,4-benzoquinone + S-Adenosyl-L-homocysteine (R08774). Catalysed by demethylmenaquinone methyltransferase / 2-methoxy-6-polyprenyl-1,4-benzoquinol methylase: menG.
